Organism: Lacticaseibacillus brantae DSM 23927. Proteins placed by automatic annotation (unreviewed entries).

Sub-pathway: L-seryl-tRNA(Sec) from L-serine and tRNA(Sec)
Step 1 of 1: serine--tRNA ligase (EC 6.1.1.11). Genes: serS (FC34_GL001704, A0A0R2B0N7)
  tRNA(Sec) + L-serine + ATP = L-seryl-tRNA(Sec) + AMP + diphosphate + H(+) [RHEA:42580]
  tRNA(Ser) + L-serine + ATP = L-seryl-tRNA(Ser) + AMP + diphosphate + H(+) [RHEA:12292]

Pathway: selenocysteinyl-tRNA(Sec) biosynthesis (aminoacyl-trna biosynthesis) in Lacticaseibacillus brantae DSM 23927.
